MapMan bin: Carbohydrate metabolism > nucleotide sugar biosynthesis > UDP-D-glucuronic acid biosynthesis > myo-inositol oxidation pathway (MIOP)
Species: Sorghum bicolor
Database: MapMan bin assignment (PLAZA 5.0)
Identifier: 3.13.3.2
Parent bin: Carbohydrate metabolism > nucleotide sugar biosynthesis > UDP-D-glucuronic acid biosynthesis
Child terms with annotated genes: Carbohydrate metabolism > nucleotide sugar biosynthesis > UDP-D-glucuronic acid biosynthesis > myo-inositol oxidation pathway (MIOP) > myo-inositol oxygenase (1); Carbohydrate metabolism > nucleotide sugar biosynthesis > UDP-D-glucuronic acid biosynthesis > myo-inositol oxidation pathway (MIOP) > D-glucuronic acid kinase (1); Carbohydrate metabolism > nucleotide sugar biosynthesis > UDP-D-glucuronic acid biosynthesis > myo-inositol oxidation pathway (MIOP) > multifunctional UDP-monosaccharide pyrophosphorylase (1)

Carbohydrate metabolism > nucleotide sugar biosynthesis > UDP-D-glucuronic acid biosynthesis > myo-inositol oxidation pathway (MIOP) > myo-inositol oxygenase (1):
- LOC110431002 (probable inositol oxygenase)

Carbohydrate metabolism > nucleotide sugar biosynthesis > UDP-D-glucuronic acid biosynthesis > myo-inositol oxidation pathway (MIOP) > D-glucuronic acid kinase (1):
- LOC8072893 (glucuronokinase 1)

Carbohydrate metabolism > nucleotide sugar biosynthesis > UDP-D-glucuronic acid biosynthesis > myo-inositol oxidation pathway (MIOP) > multifunctional UDP-monosaccharide pyrophosphorylase (1):
LOC8065566
